Organism: Defluviitalea raffinosedens. Proteins placed by automatic annotation (unreviewed entries).

Sub-pathway: N(2)-acetyl-L-ornithine from L-glutamate
Step 1 of 4: amino-acid N-acetyltransferase (EC 2.3.1.1); glutamate N-acetyltransferase (EC 2.3.1.35). Genes: argJ (GND95_02555, A0A7C8HJU5)
  L-glutamate + acetyl-CoA = N-acetyl-L-glutamate + CoA + H(+) [RHEA:24292]
  N(2)-acetyl-L-ornithine + L-glutamate = N-acetyl-L-glutamate + L-ornithine [RHEA:15349]
Step 2 of 4: acetylglutamate kinase (EC 2.7.2.8). Genes: argB (GND95_02550, A0A7C8HGM2)
  N-acetyl-L-glutamate + ATP = N-acetyl-L-glutamyl 5-phosphate + ADP [RHEA:14629]
Step 3 of 4: N-acetyl-gamma-glutamyl-phosphate reductase (EC 1.2.1.38). Genes: argC (GND95_02560, A0A7C8HHH3)
  N-acetyl-L-glutamate 5-semialdehyde + phosphate + NADP(+) = N-acetyl-L-glutamyl 5-phosphate + NADPH + H(+) [RHEA:21588]
Step 4 of 4: acetylornithine transaminase (EC 2.6.1.11). Genes: argD (GND95_02520, A0A7C8LLH3)
  N(2)-acetyl-L-ornithine + 2-oxoglutarate = N-acetyl-L-glutamate 5-semialdehyde + L-glutamate [RHEA:18049]

Sub-pathway: carbamoyl phosphate from bicarbonate
Step 1 of 1: carbamoyl-phosphate synthase (glutamine-hydrolyzing) (EC 6.3.5.5). Genes: carA (GND95_04135, A0A7C8LIG2), carA (GND95_02515, A0A7C8LMQ4)
  hydrogencarbonate + L-glutamine + 2 ATP + H2O = carbamoyl phosphate + L-glutamate + 2 ADP + phosphate + 2 H(+) [RHEA:18633]
  L-glutamine + H2O = L-glutamate + NH4(+) [RHEA:15889]
Step 1 of 1: carbamoyl-phosphate synthase (glutamine-hydrolyzing) (EC 6.3.5.5); carbamoyl-phosphate synthase (ammonia) (EC 6.3.4.16). Genes: carB (GND95_04140, A0A7C8LDW4), carB (GND95_02510, A0A7C8LJW9)
  hydrogencarbonate + L-glutamine + 2 ATP + H2O = carbamoyl phosphate + L-glutamate + 2 ADP + phosphate + 2 H(+) [RHEA:18633]
  hydrogencarbonate + NH4(+) + 2 ATP = carbamoyl phosphate + 2 ADP + phosphate + 2 H(+) [RHEA:18029]

Sub-pathway: L-arginine from L-ornithine and carbamoyl phosphate
Step 2 of 3: argininosuccinate synthase (EC 6.3.4.5). Genes: argG (GND95_02565, A0A7C8HHW7)
  L-citrulline + L-aspartate + ATP = 2-(N(omega)-L-arginino)succinate + AMP + diphosphate + H(+) [RHEA:10932]
Step 3 of 3: argininosuccinate lyase (EC 4.3.2.1). Genes: argH (GND95_02570, A0A7C8HII6)
  2-(N(omega)-L-arginino)succinate = fumarate + L-arginine [RHEA:24020]

Not placed at a step:
Other members. Genes: argR (GND95_01965, A0A7C8LJ22)

Pathway: L-arginine biosynthesis (amino-acid biosynthesis) in Defluviitalea raffinosedens.
